EMBL GEMs Cupriavidus necator N 1: Murein Biosynthesis
Organism: Cupriavidus necator N 1
11 reactions and 9 genes.
The model file names no subsystems; reactions are grouped by the subsystem or pathway that their identifiers have in BiGG, VMH, KEGG or MetaCyc, so a group may be only a fragment of its pathway.

- H2O + Two linked disacharide pentapeptide and tripeptide murein units (uncrosslinked, middle of chain) -> D-Alanine + Two linked disacharide tetrapeptide and tripeptide murein units (uncrosslinked, middle of chain) in the periplasm. Murein D,D-carboxypeptidase (murein5p3p) (periplasm) (EC 3.4.16.4), encoded by WP_013955398.1 or WP_013955655.1.
- 2 Undecaprenyl-diphospho-N-acetylmuramoyl-(N-acetylglucosamine)-L-ala-D-glu-meso-2,6-diaminopimeloyl-D-ala-D-ala [cytosol] -> 2 H+ [cytosol] + 2 Undecaprenyl diphosphate [cytosol] + Two linked disacharide pentapeptide murein units (uncrosslinked, middle of chain) [periplasm]. Murein polymerizing transglycosylase, encoded by WP_013953568.1 or WP_013955703.1 or WP_041228206.1 or (WP_041228107.1 and WP_041228206.1).
- Two linked disacharide pentapeptide murein units (uncrosslinked, middle of chain) -> D-Alanine + Two disacharide linked murein units, pentapeptide crosslinked tetrapeptide (A2pm->D-ala) (middle of chain) in the periplasm. Murein crosslinking transpeptidase 1A:(A2pm->D-ala) (periplasm), encoded by WP_013955204.1 or WP_013958079.1 or WP_041228206.1.
- H2O + Two disacharide linked murein units, pentapeptide crosslinked tetrapeptide (A2pm->D-ala) (middle of chain) -> D-Alanine + Two disacharide linked murein units, tetrapeptide corsslinked tetrapeptide (A2pm->D-ala) (middle of chain) in the periplasm. Murein D,D-carboxypeptidase (murein5px4p) (periplasm) (EC 3.4.16.4), encoded by WP_013955398.1 or WP_013955655.1.
- Two linked disacharide pentapeptide murein units (uncrosslinked, middle of chain) -> D-Alanyl-D-alanine + Two disacharide linked murein units, pentapeptide corsslinked tripeptide (A2pm->A2pm) (middle of chain) in the periplasm. Murein crosslinking transpeptidase 1B:(A2pm->A2pm) (periplasm), encoded by WP_041228206.1.
- H2O + Two disacharide linked murein units, pentapeptide corsslinked tripeptide (A2pm->A2pm) (middle of chain) -> D-Alanyl-D-alanine + Two disacharide linked murein units, tripeptide crosslinked tripeptide (A2pm->A2pm) (middle of chain) in the periplasm. Murein L,D-carboxypeptidase (murein5px3p) (periplasm) (EC 3.4.17.13), no gene assigned.
- H2O + Two linked disacharide pentapeptide murein units (uncrosslinked, middle of chain) -> D-Alanine + Two linked disacharide pentapeptide and tetrapeptide murein units (uncrosslinked, middle of chain) in the periplasm. Murein D,D-carboxypeptidase (murein5p5p) (periplasm) (EC 3.4.16.4), encoded by WP_013955398.1 or WP_013955655.1.
- H2O + Two linked disacharide pentapeptide and tetrapeptide murein units (uncrosslinked, middle of chain) -> D-Alanine + Two linked disacharide tetrapeptide murein units (uncrosslinked, middle of chain) in the periplasm. Murein D,D-carboxypeptidase (murein5p4p) (periplasm) (EC 3.4.16.4), encoded by WP_013955398.1 or WP_013955655.1.
- Undecaprenyl-diphospho-N-acetylmuramoyl-(N-acetylglucosamine)-L-ala-D-glu-meso-2,6-diaminopimeloyl-D-ala-D-ala [cytosol] + Two linked disacharide pentapeptide murein units (uncrosslinked, middle of chain) [periplasm] -> H+ [cytosol] + Undecaprenyl diphosphate [cytosol] + Three linked disacharide pentapeptide murein units (uncrosslinked, middle of chain) [periplasm]. Murein polymerizing transglycosylase 2 (three linked units), encoded by WP_041228206.1 or WP_041228464.1 or (WP_041228107.1 and WP_041228206.1).
- Three linked disacharide pentapeptide murein units (uncrosslinked, middle of chain) -> 2 D-Alanine + Three disacharide linked murein units (pentapeptide crosslinked tetrapeptide (A2pm->D-ala) tetrapeptide corsslinked tetrapeptide (A2pm->D-ala)) (middle of chain) in the periplasm. Murein crosslinking transpeptidase 1A:(A2pm->D-ala) (periplasm), encoded by WP_013955204.1 or WP_013958079.1 or WP_041228206.1.
- H2O + Three disacharide linked murein units (pentapeptide crosslinked tetrapeptide (A2pm->D-ala) tetrapeptide corsslinked tetrapeptide (A2pm->D-ala)) (middle of chain) -> D-Alanine + Three disacharide linked murein units (tetrapeptide crosslinked tetrapeptide (A2pm->D-ala) & tetrapeptide corsslinked tetrapeptide (A2pm->D-ala)) (middle of chain) in the periplasm. Murein D,D-carboxypeptidase (murein5px4px4p) (periplasm) (EC 3.4.16.4), encoded by WP_013955398.1 or WP_013955655.1.